Pathway: Phosphonate and phosphinate metabolism - Fulvivirga lutea
KEGG pathway fuv00440
Organism: Fulvivirga lutea (Prokaryotes > Bacteria > Bacteroidota > Fulvivirga)
Derived from the reference map by orthology, which does not show that the pathway is active here.
Class: Metabolism > Metabolism of other amino acids

Natural products containing carbon-phosphorous bonds, so-called C-P compounds, are derivatives of phosphonate and phosphinate with substitution of alkyl group for hydrogen of phosphorus-hydrogen bonds. C-P compounds have been found in many organisms, but only protists and bacteria, mostly Actinobacteria, have biosynthetic capacity. A common reaction in the biosynthetic pathway is C-P bond forming reaction from phosphoenolpyruvate (PEP) to phosphonopyruvate (PnPy) catalyzed by PEP phosphomutase. 2-Aminoethylphosphonate (AEP) is the most abundant C-P compound in the natural world. AEP derivatives include phosphonoprotein, phosphonoglycan, and phosphonolipid. Other known C-P compounds are bioactive substances used in medicine (antibiotics) and agriculture (herbicide) such as fosfomycin, FR-33289, rhizocticin, and bialaphos.

Reactions
  Phosphoenolpyruvate <=> 3-Phosphonopyruvate (R00661, EC 5.4.2.9). Catalysed by phosphoenolpyruvate phosphomutase: aepX (JR347_10760).
  3-Phosphonopyruvate => Phosphonoacetaldehyde. 3-Phosphonopyruvate <=> Phosphonoacetaldehyde + CO2 (R04053, EC 4.1.1.82). Catalysed by phosphonopyruvate decarboxylase: aepY (JR347_10755).
  alpha-D-Ribose 1,2-cyclic phosphate 5-phosphate => D-Ribose 1,5-bisphosphate. alpha-D-Ribose 1,2-cyclic phosphate 5-phosphate + H2O <=> D-Ribose 1,5-bisphosphate (R10205, EC 3.1.4.55). Catalysed by phosphoribosyl 1,2-cyclic phosphate phosphodiesterase: JR347_15265.
  2-Aminoethylphosphonate => Phosphonoacetaldehyde. 2-Aminoethylphosphonate + Pyruvate <=> Phosphonoacetaldehyde + L-Alanine (R04152, EC 2.6.1.37). Catalysed by 2-aminoethylphosphonate-pyruvate transaminase: JR347_10770.
